# Pentose and glucuronate interconversions - Nonlabens dokdonensis
KEGG pathway ndo00040
Organism: Nonlabens dokdonensis (Prokaryotes > Bacteria > Bacteroidota > Nonlabens)
Derived from the reference map by orthology, which does not show that the pathway is active here.
Class: Metabolism > Carbohydrate metabolism

[Reactions]
  UDP-glucose <=> UDP-glucuronate. UDP-glucose + H2O + 2 NAD+ <=> UDP-glucuronate + 2 NADH + 2 H+ (R00286, EC 1.1.1.22). Catalysed by UDPglucose 6-dehydrogenase: DDD_3558.
  D-Glucuronate <=> L-Gulonate. L-Gulonate + NADP+ <=> D-Glucuronate + NADPH + H+ (R01481, EC 1.1.1.2). Catalysed by alcohol dehydrogenase (NADP+): DDD_2147.
  D-Glucuronate <=> D-Fructuronate (R01482, EC 5.3.1.12). Catalysed by glucuronate isomerase: DDD_0346.
  D-Mannonate <=> 2-Dehydro-3-deoxy-D-gluconate. D-Mannonate <=> 2-Dehydro-3-deoxy-D-gluconate + H2O (R05606, EC 4.2.1.8). Catalysed by mannonate dehydratase: DDD_0339.
  D-Galacturonate <=> D-Tagaturonate (R01983, EC 5.3.1.12). Catalysed by glucuronate isomerase: DDD_0346.
  5-Dehydro-4-deoxy-D-glucuronate <=> (4S)-4,6-Dihydroxy-2,5-dioxohexanoate (R04383, EC 5.3.1.17). Catalysed by 4-deoxy-L-threo-5-hexosulose-uronate ketol-isomerase: DDD_0340.
  4-Deoxy-L-threo-hex-4-enopyranuronate <=> 5-Dehydro-4-deoxy-D-glucuronate (R13196, EC 4.2.99.25). Catalysed by unsaturated pyranuronate lyase: DDD_0329.
  D-Ribulose 5-phosphate <=> D-Xylulose 5-phosphate (R01529, EC 5.1.3.1). Catalysed by ribulose-phosphate 3-epimerase: DDD_1914.
